Pathway: Monobactam biosynthesis - Coprococcus sp. ART55/1
KEGG pathway coo00261
Organism: Coprococcus sp. ART55/1 (Prokaryotes > Bacteria > Clostridia > Coprococcus)
The steps and any description are KEGG's general ones. This genome's genes are matched to them by orthology.
Class: Metabolism > Biosynthesis of other secondary metabolites

Reactions
- L-Aspartate => 4-Phospho-L-aspartate. ATP + L-Aspartate <=> ADP + 4-Phospho-L-aspartate (R00480, EC 2.7.2.4). Catalysed by aspartate kinase: CCU_11360.
- Sulfate => Adenylyl sulfate. ATP + Sulfate <=> Diphosphate + Adenylyl sulfate (R00529, EC 2.7.7.4). Catalysed by sulfate adenylyltransferase subunit 1: CCU_23270; sulfate adenylyltransferase subunit 2: CCU_23260.
- Pyruvate + L-Aspartate 4-semialdehyde => (2S,4S)-4-Hydroxy-2,3,4,5-tetrahydrodipicolinate. L-Aspartate 4-semialdehyde + Pyruvate <=> (2S,4S)-4-Hydroxy-2,3,4,5-tetrahydrodipicolinate + H2O (R10147, EC 4.3.3.7). Catalysed by 4-hydroxy-tetrahydrodipicolinate synthase: CCU_02870.
- (2S,4S)-4-Hydroxy-2,3,4,5-tetrahydrodipicolinate => 2,3,4,5-Tetrahydrodipicolinate. 2,3,4,5-Tetrahydrodipicolinate + NAD+ + H2O <=> (2S,4S)-4-Hydroxy-2,3,4,5-tetrahydrodipicolinate + NADH + H+ (R04198, EC 1.17.1.8). Catalysed by 4-hydroxy-tetrahydrodipicolinate reductase: CCU_02860.
- (2S,4S)-4-Hydroxy-2,3,4,5-tetrahydrodipicolinate => 2,3,4,5-Tetrahydrodipicolinate. 2,3,4,5-Tetrahydrodipicolinate + NADP+ + H2O <=> (2S,4S)-4-Hydroxy-2,3,4,5-tetrahydrodipicolinate + NADPH + H+ (R04199, EC 1.17.1.8). Catalysed by 4-hydroxy-tetrahydrodipicolinate reductase: CCU_02860.

Other genes on the map
- CCU_06660: aspartate-semialdehyde dehydrogenase (non-peptidoglycan organisms) [K00133; EC 1.2.1.11]
